Entner-Doudoroff pathway III (semi-phosphorylative) in Halopteris paniculata
Subsystem of phaeogem Halopteris paniculata, a genome-scale metabolic model of Halopteris paniculata. It holds 5 reactions and 22 genes.

1. 2-Phospho-D-glycerate hydro-lyase (2PGADEHYDRAT-RXN)
   2-phospho-D-glycerate <-> phosphoenolpyruvate + H2O  (cytosol)
   Genes: (H_paniculata_contig1253_1591_1) or (H_paniculata_contig3382_9039_1) or (H_paniculata_contig1426_2583_1)

2. ATP:pyruvate O2-phosphotransferase (PEPDEPHOS-RXN)
   H+ + phosphoenolpyruvate + ADP -> pyruvate + ATP  (cytosol)
   Genes: (H_paniculata_contig6031_13709_1) or (H_paniculata_contig1985_5067_1) or (H_paniculata_contig8601_16564_1) or (H_paniculata_contig1432_2611_1) or (H_paniculata_contig1432_2610_1)

3. 2-Phospho-D-glycerate 2,3-phosphomutase (3PGAREARR-RXN)
   2-phospho-D-glycerate <-> 3-phospho-D-glycerate  (cytosol)
   Genes: (H_paniculata_contig39_10162_1) or (H_paniculata_contig15541_3239_1) or (H_paniculata_contig1580_3370_1) or (H_paniculata_contig1120_764_1) or (H_paniculata_contig13869_2372_1) or (H_paniculata_contig1672_3794_1) or (H_paniculata_contig364_9639_1) or (H_paniculata_contig39_10163_1) or (H_paniculata_contig1057_373_1) or (H_paniculata_contig4760_11811_1)

4. D-Glucono-1,5-lactone lactonohydrolase (GLUCONOLACT-RXN)
   D-glucono-1,5-lactone + H2O -> H+ + D-gluconate  (cytosol)
   Genes: (H_paniculata_contig34314_9163_1) or (H_paniculata_contig11475_958_1) or (H_paniculata_contig834_16355_1)

5. 2-dehydro-3-deoxy-D-gluconate-6-phosphate (KDPGALDOL-RXN)
   2-dehydro-3-deoxy-D-gluconate 6-phosphate -> D-glyceraldehyde 3-phosphate + pyruvate  (cytosol)
   Genes: H_paniculata_contig5048_12310_1